Organism: Marchantia polymorpha
Source: MapMan bin assignment (PLAZA 5.0)

Heterodimer (20):
Mapoly0119s0031 Mapoly0114s0057 Mapoly0114s0054 Mapoly0114s0052 Mapoly0114s0050 Mapoly0146s0014 Mapoly2802s0002 Mapoly0119s0030 Mapoly0146s0015 Mapoly0114s0053 Mapoly0114s0051 Mapoly0011s0069 Mapoly0146s0013 Mapoly0011s0071 Mapoly0132s0032 Mapoly0114s0055 Mapoly0070s0039 Mapoly0114s0056 Mapoly2802s0001 Mapoly0114s0049

Assembly (10):
Mapoly0002s0228, Mapoly0069s0007, Mapoly0001s0499, Mapoly0014s0158, Mapoly0058s0025, Mapoly0181s0002, Mapoly0001s0431, Mapoly0035s0118, Mapoly4350s0001, Mapoly0069s0079

Regulation (6):
Mapoly0014s0161, Mapoly0022s0132, Mapoly0039s0078, Mapoly0039s0079, Mapoly0065s0091, Mapoly0082s0060

MapMan bin: Photosynthesis > calvin cycle > ribulose-1,5-bisphosphat carboxylase/oxygenase (RuBisCo) activity
Identifier: 1.2.1
Parent bin: Photosynthesis > calvin cycle
Child terms with annotated genes: Photosynthesis > calvin cycle > ribulose-1,5-bisphosphat carboxylase/oxygenase (RuBisCo) activity > RuBisCo heterodimer (20); Photosynthesis > calvin cycle > ribulose-1,5-bisphosphat carboxylase/oxygenase (RuBisCo) activity > RuBisCo assembly (10); Photosynthesis > calvin cycle > ribulose-1,5-bisphosphat carboxylase/oxygenase (RuBisCo) activity > RuBisCo regulation (6)
